Protein homeostasis > ubiquitin-proteasome system > ubiquitin-fold protein deconjugation > RUB deconjugation > deneddylase activities > hydrolase (UCH1/2)
Daucus carota, MapMan bin assignment (PLAZA 5.0)

Identifier: 19.2.3.3.2.1
Parent bin: Protein homeostasis > ubiquitin-proteasome system > ubiquitin-fold protein deconjugation > RUB deconjugation > deneddylase activities

Genes assigned to this bin (1):
- DCAR_018595
